Solute transport > channels > AMT family > ammonium transporter (AMT2/3)
Oryza alta, MapMan bin assignment (PLAZA 5.0)

Identifier: 24.3.4.2
Parent bin: Solute transport > channels > AMT family

Genes assigned to this bin (15):
- GWHGAZTO084222
- GWHGAZTO013282
- GWHGAZTO018972
- GWHGAZTO027517
- GWHGAZTO076583
- GWHGAZTO070599
- GWHGAZTO006183
- GWHGAZTO005794
- GWHGAZTO070600
- GWHGAZTO058128
- GWHGAZTO058126
- GWHGAZTO077386
- GWHGAZTO035296
- GWHGAZTO058499
- GWHGAZTO005795
